Metabolism of xenobiotics by cytochrome P450 - Cygnus atratus (black swan)
KEGG pathway cata00980
Organism: Cygnus atratus (black swan) (Eukaryotes > Animals > Birds > Anseriformes)
Derived from the reference map by orthology, which does not show that the pathway is active here.
Class: Metabolism > Xenobiotics biodegradation and metabolism

[Reactions]
- (1R,2S)-Naphthalene 1,2-oxide => (1R)-Hydroxy-(2R)-glutathionyl-1,2-dihydronaphthalene. (1R,2S)-Naphthalene 1,2-oxide + Glutathione <=> (1R)-Hydroxy-(2R)-glutathionyl-1,2-dihydronaphthalene (R07002, EC 2.5.1.18). Catalysed by glutathione S-transferase: MGST3 (118243558), 118246216, 118246217, 118246218, 118246219, GSTO1 (118248579), MGST2 (118249032), MGST1 (118250134), GSTT2B (118253031), 118253032, 118259529, 118260422, 118260423, 118260424, 118260425, 118260427; prostaglandin-H2 D-isomerase / glutathione transferase: HPGDS (118244204); glutathione S-transferase kappa 1: GSTK1 (118247541).
- (1R,2S)-Naphthalene 1,2-oxide => 1,2-Dihydronaphthalene-1,2-diol. (1R,2S)-Naphthalene 1,2-oxide + H2O <=> 1,2-Dihydronaphthalene-1,2-diol (R07013, EC 3.3.2.9). Catalysed by microsomal epoxide hydrolase: EPHX1 (118253352), 118254315.
- (1S,2R)-Naphthalene 1,2-oxide => (1R)-Glutathionyl-(2R)-hydroxy-1,2-dihydronaphthalene. (1S,2R)-Naphthalene 1,2-oxide + Glutathione <=> (1R)-Glutathionyl-(2R)-hydroxy-1,2-dihydronaphthalene (R07003, EC 2.5.1.18). Catalysed by glutathione S-transferase: MGST3, 118246216, 118246217, 118246218, 118246219, GSTO1, MGST2, MGST1, GSTT2B, 118253032, 118259529, 118260422, 118260423, 118260424, 118260425, 118260427; prostaglandin-H2 D-isomerase / glutathione transferase: HPGDS; glutathione S-transferase kappa 1: GSTK1.
- (1S,2R)-Naphthalene 1,2-oxide => (1S)-Hydroxy-(2S)-glutathionyl-1,2-dihydronaphthalene. (1S,2R)-Naphthalene 1,2-oxide + Glutathione <=> (1S)-Hydroxy-(2S)-glutathionyl-1,2-dihydronaphthalene (R07004, EC 2.5.1.18). Catalysed by glutathione S-transferase: MGST3, 118246216, 118246217, 118246218, 118246219, GSTO1, MGST2, MGST1, GSTT2B, 118253032, 118259529, 118260422, 118260423, 118260424, 118260425, 118260427; prostaglandin-H2 D-isomerase / glutathione transferase: HPGDS; glutathione S-transferase kappa 1: GSTK1.
- (1S,2R)-Naphthalene 1,2-oxide => 1,2-Dihydronaphthalene-1,2-diol. (1S,2R)-Naphthalene 1,2-oxide + H2O <=> 1,2-Dihydronaphthalene-1,2-diol (R07014, EC 3.3.2.9). Catalysed by microsomal epoxide hydrolase: EPHX1, 118254315.
- 1-Nitronaphthalene-7,8-oxide => 1-Nitro-7-hydroxy-8-glutathionyl-7,8-dihydronaphthalene. 1-Nitronaphthalene-7,8-oxide + Glutathione <=> 1-Nitro-7-hydroxy-8-glutathionyl-7,8-dihydronaphthalene (R07023, EC 2.5.1.18). Catalysed by glutathione S-transferase: MGST3, 118246216, 118246217, 118246218, 118246219, GSTO1, MGST2, MGST1, GSTT2B, 118253032, 118259529, 118260422, 118260423, 118260424, 118260425, 118260427; prostaglandin-H2 D-isomerase / glutathione transferase: HPGDS; glutathione S-transferase kappa 1: GSTK1.
- 1-Nitronaphthalene-7,8-oxide => 1-Nitro-7-glutathionyl-8-hydroxy-7,8-dihydronaphthalene. 1-Nitronaphthalene-7,8-oxide + Glutathione <=> 1-Nitro-7-glutathionyl-8-hydroxy-7,8-dihydronaphthalene (R07024, EC 2.5.1.18). Catalysed by glutathione S-transferase: MGST3, 118246216, 118246217, 118246218, 118246219, GSTO1, MGST2, MGST1, GSTT2B, 118253032, 118259529, 118260422, 118260423, 118260424, 118260425, 118260427; prostaglandin-H2 D-isomerase / glutathione transferase: HPGDS; glutathione S-transferase kappa 1: GSTK1.
- 1-Nitronaphthalene-5,6-oxide => 1-Nitro-5-hydroxy-6-glutathionyl-5,6-dihydronaphthalene. 1-Nitronaphthalene-5,6-oxide + Glutathione <=> 1-Nitro-5-hydroxy-6-glutathionyl-5,6-dihydronaphthalene (R07025, EC 2.5.1.18). Catalysed by glutathione S-transferase: MGST3, 118246216, 118246217, 118246218, 118246219, GSTO1, MGST2, MGST1, GSTT2B, 118253032, 118259529, 118260422, 118260423, 118260424, 118260425, 118260427; prostaglandin-H2 D-isomerase / glutathione transferase: HPGDS; glutathione S-transferase kappa 1: GSTK1.
- 1-Nitronaphthalene-5,6-oxide => 1-Nitro-5-glutathionyl-6-hydroxy-5,6-dihydronaphthalene. 1-Nitronaphthalene-5,6-oxide + Glutathione <=> 1-Nitro-5-glutathionyl-6-hydroxy-5,6-dihydronaphthalene (R07026, EC 2.5.1.18). Catalysed by glutathione S-transferase: MGST3, 118246216, 118246217, 118246218, 118246219, GSTO1, MGST2, MGST1, GSTT2B, 118253032, 118259529, 118260422, 118260423, 118260424, 118260425, 118260427; prostaglandin-H2 D-isomerase / glutathione transferase: HPGDS; glutathione S-transferase kappa 1: GSTK1.
- 1-Nitronaphthalene-5,6-oxide => 1-Nitro-5,6-dihydroxy-dihydronaphthalene. 1-Nitronaphthalene-5,6-oxide + H2O <=> 1-Nitro-5,6-dihydroxy-dihydronaphthalene (R07027, EC 3.3.2.9). Catalysed by microsomal epoxide hydrolase: EPHX1, 118254315.
- Bromobenzene-3,4-oxide => 3,4-Dihydro-3-hydroxy-4-S-glutathionyl bromobenzene. Bromobenzene-3,4-oxide + Glutathione <=> 3,4-Dihydro-3-hydroxy-4-S-glutathionyl bromobenzene (R07069, EC 2.5.1.18). Catalysed by glutathione S-transferase: MGST3, 118246216, 118246217, 118246218, 118246219, GSTO1, MGST2, MGST1, GSTT2B, 118253032, 118259529, 118260422, 118260423, 118260424, 118260425, 118260427; prostaglandin-H2 D-isomerase / glutathione transferase: HPGDS; glutathione S-transferase kappa 1: GSTK1.
- Bromobenzene-3,4-oxide => Bromobenzene-3,4-dihydrodiol. Bromobenzene-3,4-oxide + H2O <=> Bromobenzene-3,4-dihydrodiol (R07071, EC 3.3.2.9). Catalysed by microsomal epoxide hydrolase: EPHX1, 118254315.
- Bromobenzene-2,3-oxide => 2,3-Dihydro-2-S-glutathionyl-3-hydroxy bromobenzene. Bromobenzene-2,3-oxide + Glutathione <=> 2,3-Dihydro-2-S-glutathionyl-3-hydroxy bromobenzene (R07070, EC 2.5.1.18). Catalysed by glutathione S-transferase: MGST3, 118246216, 118246217, 118246218, 118246219, GSTO1, MGST2, MGST1, GSTT2B, 118253032, 118259529, 118260422, 118260423, 118260424, 118260425, 118260427; prostaglandin-H2 D-isomerase / glutathione transferase: HPGDS; glutathione S-transferase kappa 1: GSTK1.
- Bromobenzene-2,3-oxide => Bromobenzene-2,3-dihydrodiol. Bromobenzene-2,3-oxide + H2O <=> Bromobenzene-2,3-dihydrodiol (R07072, EC 3.3.2.9). Catalysed by microsomal epoxide hydrolase: EPHX1, 118254315.
- Benzo[a]pyrene => Benzo[a]pyrene-4,5-oxide + Benzo[a]pyrene-9,10-oxide + Benzo[a]pyrene-7,8-oxide. Benzo[a]pyrene + NADPH + Oxygen + H+ <=> Benzo[a]pyrene-9,10-oxide + NADP+ + H2O (R07079, EC 1.14.14.1). Catalysed by cytochrome P450 family 1 subfamily B1: 118256369.
- Benzo[a]pyrene-7,8-oxide => Benzo[a]pyrene-7,8-dihydrodiol. Benzo[a]pyrene-7,8-oxide + H2O <=> Benzo[a]pyrene-7,8-dihydrodiol (R07082, EC 3.3.2.9). Catalysed by microsomal epoxide hydrolase: EPHX1, 118254315.
- Benzo[a]pyrene-7,8-dihydrodiol => 7,8-Dihydro-7-hydroxy-8-S-glutathionyl-benzo[a]pyrene. Benzo[a]pyrene-7,8-dihydrodiol + Glutathione <=> 7,8-Dihydro-7-hydroxy-8-S-glutathionyl-benzo[a]pyrene + H2O (R07084, EC 2.5.1.18). Catalysed by glutathione S-transferase: MGST3, 118246216, 118246217, 118246218, 118246219, GSTO1, MGST2, MGST1, GSTT2B, 118253032, 118259529, 118260422, 118260423, 118260424, 118260425, 118260427; prostaglandin-H2 D-isomerase / glutathione transferase: HPGDS; glutathione S-transferase kappa 1: GSTK1.
- Benzo[a]pyrene-7,8-dihydrodiol => Benzo[a]pyrene-7,8-dihydrodiol-9,10-oxide. Benzo[a]pyrene-7,8-dihydrodiol + NADPH + Oxygen + H+ <=> Benzo[a]pyrene-7,8-dihydrodiol-9,10-oxide + NADP+ + H2O (R07085, EC 1.14.14.1). Catalysed by cytochrome P450 family 1 subfamily B1: 118256369.
- 9-Hydroxybenzo[a]pyrene => 9-Hydroxybenzo[a]pyrene-4,5-oxide. 9-Hydroxybenzo[a]pyrene + NADPH + Oxygen + H+ <=> 9-Hydroxybenzo[a]pyrene-4,5-oxide + NADP+ + H2O (R07087, EC 1.14.14.1). Catalysed by cytochrome P450 family 1 subfamily B1: 118256369.
- Benzo[a]pyrene-4,5-oxide => 4,5-Dihydro-4-hydroxy-5-S-glutathionyl-benzo[a]pyrene. Benzo[a]pyrene-4,5-oxide + Glutathione <=> 4,5-Dihydro-4-hydroxy-5-S-glutathionyl-benzo[a]pyrene (R07083, EC 2.5.1.18). Catalysed by glutathione S-transferase: MGST3, 118246216, 118246217, 118246218, 118246219, GSTO1, MGST2, MGST1, GSTT2B, 118253032, 118259529, 118260422, 118260423, 118260424, 118260425, 118260427; prostaglandin-H2 D-isomerase / glutathione transferase: HPGDS; glutathione S-transferase kappa 1: GSTK1.
- Benzo[a]pyrene => Benzo[a]pyrene-4,5-oxide + Benzo[a]pyrene-9,10-oxide + Benzo[a]pyrene-7,8-oxide. Benzo[a]pyrene + NADPH + Oxygen + H+ <=> Benzo[a]pyrene-7,8-oxide + NADP+ + H2O (R07080, EC 1.14.14.1). Catalysed by cytochrome P450 family 1 subfamily B1: 118256369.
- Benzo[a]pyrene => Benzo[a]pyrene-4,5-oxide + Benzo[a]pyrene-9,10-oxide + Benzo[a]pyrene-7,8-oxide. Benzo[a]pyrene + NADPH + Oxygen + H+ <=> Benzo[a]pyrene-4,5-oxide + NADP+ + H2O (R07081, EC 1.14.14.1). Catalysed by cytochrome P450 family 1 subfamily B1: 118256369.
- 2,2-Dichloroacetaldehyde => S-(2,2-Dichloro-1-hydroxy)ethyl glutathione. 2,2-Dichloroacetaldehyde + Glutathione <=> S-(2,2-Dichloro-1-hydroxy)ethyl glutathione (R07091, EC 2.5.1.18). Catalysed by glutathione S-transferase: MGST3, 118246216, 118246217, 118246218, 118246219, GSTO1, MGST2, MGST1, GSTT2B, 118253032, 118259529, 118260422, 118260423, 118260424, 118260425, 118260427; prostaglandin-H2 D-isomerase / glutathione transferase: HPGDS; glutathione S-transferase kappa 1: GSTK1.
- 1,1-Dichloroethylene epoxide => 2-(S-Glutathionyl)acetyl chloride. 1,1-Dichloroethylene epoxide + Glutathione <=> 2-(S-Glutathionyl)acetyl chloride + Hydrochloric acid (R07092, EC 2.5.1.18). Catalysed by glutathione S-transferase: MGST3, 118246216, 118246217, 118246218, 118246219, GSTO1, MGST2, MGST1, GSTT2B, 118253032, 118259529, 118260422, 118260423, 118260424, 118260425, 118260427; prostaglandin-H2 D-isomerase / glutathione transferase: HPGDS; glutathione S-transferase kappa 1: GSTK1.
- 2-(S-Glutathionyl)acetyl chloride => 2-(S-Glutathionyl)acetyl glutathione. 2-(S-Glutathionyl)acetyl chloride + Glutathione <=> 2-(S-Glutathionyl)acetyl glutathione + Hydrochloric acid (R07094, EC 2.5.1.18). Catalysed by glutathione S-transferase: MGST3, 118246216, 118246217, 118246218, 118246219, GSTO1, MGST2, MGST1, GSTT2B, 118253032, 118259529, 118260422, 118260423, 118260424, 118260425, 118260427; prostaglandin-H2 D-isomerase / glutathione transferase: HPGDS; glutathione S-transferase kappa 1: GSTK1.
- Chloroacetyl chloride => S-(2-Chloroacetyl)glutathione. Chloroacetyl chloride + Glutathione <=> S-(2-Chloroacetyl)glutathione + Hydrochloric acid (R07093, EC 2.5.1.18). Catalysed by glutathione S-transferase: MGST3, 118246216, 118246217, 118246218, 118246219, GSTO1, MGST2, MGST1, GSTT2B, 118253032, 118259529, 118260422, 118260423, 118260424, 118260425, 118260427; prostaglandin-H2 D-isomerase / glutathione transferase: HPGDS; glutathione S-transferase kappa 1: GSTK1.
- Chloral hydrate => Trichloroacetate. Chloral hydrate + NAD+ <=> Trichloroacetate + NADH + H+ (R07104, EC 1.2.1.5). Catalysed by aldehyde dehydrogenase (NAD(P)+): 118244692, 118244693.
- Chloral hydrate => Trichloroethanol. Chloral hydrate + NADH + H+ <=> Trichloroethanol + NAD+ + H2O (R07105, EC 1.1.1.1). Catalysed by S-(hydroxymethyl)glutathione dehydrogenase / alcohol dehydrogenase: 118250534; alcohol dehydrogenase 1/7: 118243545, 118245725, 118259454, 118261538.
- Trichloroethanol <=> Trichloroethanol glucuronide. Trichloroethanol + UDP-glucuronate <=> Trichloroethanol glucuronide + UDP (R07106, EC 2.4.1.17). Catalysed by glucuronosyltransferase: 118243138, 118243162, 118243164, 118243165, 118247811, 118259196, 126913347.
- Trichloroethene => S-(1,2-Dichlorovinyl)glutathione. Trichloroethene + Glutathione <=> S-(1,2-Dichlorovinyl)glutathione + Hydrochloric acid (R07100, EC 2.5.1.18). Catalysed by glutathione S-transferase: MGST3, 118246216, 118246217, 118246218, 118246219, GSTO1, MGST2, MGST1, GSTT2B, 118253032, 118259529, 118260422, 118260423, 118260424, 118260425, 118260427; prostaglandin-H2 D-isomerase / glutathione transferase: HPGDS; glutathione S-transferase kappa 1: GSTK1.
- 2-Bromoacetaldehyde => S-(Formylmethyl)glutathione. 2-Bromoacetaldehyde + Glutathione <=> S-(Formylmethyl)glutathione + Hydrobromic acid (R07116, EC 2.5.1.18). Catalysed by glutathione S-transferase: MGST3, 118246216, 118246217, 118246218, 118246219, GSTO1, MGST2, MGST1, GSTT2B, 118253032, 118259529, 118260422, 118260423, 118260424, 118260425, 118260427; prostaglandin-H2 D-isomerase / glutathione transferase: HPGDS; glutathione S-transferase kappa 1: GSTK1.
- 1,2-Dibromoethane => Glutathione episulfonium ion. 1,2-Dibromoethane + Glutathione + H+ <=> Glutathione episulfonium ion + 2 Hydrobromic acid (R07113, EC 2.5.1.18). Catalysed by glutathione S-transferase: MGST3, 118246216, 118246217, 118246218, 118246219, GSTO1, MGST2, MGST1, GSTT2B, 118253032, 118259529, 118260422, 118260423, 118260424, 118260425, 118260427; prostaglandin-H2 D-isomerase / glutathione transferase: HPGDS; glutathione S-transferase kappa 1: GSTK1.
- Aflatoxin B1-exo-8,9-epoxide => Aflatoxin B1exo-8,9-epoxide-GSH. Aflatoxin B1-exo-8,9-epoxide + Glutathione <=> Aflatoxin B1exo-8,9-epoxide-GSH (R09409, EC 2.5.1.18). Catalysed by glutathione S-transferase: MGST3, 118246216, 118246217, 118246218, 118246219, GSTO1, MGST2, MGST1, GSTT2B, 118253032, 118259529, 118260422, 118260423, 118260424, 118260425, 118260427; prostaglandin-H2 D-isomerase / glutathione transferase: HPGDS; glutathione S-transferase kappa 1: GSTK1.
- Aflatoxin B1-exo-8,9-epoxide => Aflatoxin B1 diol. Aflatoxin B1-exo-8,9-epoxide + H2O <=> Aflatoxin B1 diol (R09410, EC 3.3.2.9). Catalysed by microsomal epoxide hydrolase: EPHX1, 118254315.
- 7,12-Dimethylbenz[a]anthracene => 1a,11b-Dihydro-4,9-dimethylbenz[a]anthra[3,4-b]oxirene. 7,12-Dimethylbenz[a]anthracene + Oxygen + NADPH + H+ <=> 1a,11b-Dihydro-4,9-dimethylbenz[a]anthra[3,4-b]oxirene + H2O + NADP+ (R09416, EC 1.14.14.1). Catalysed by cytochrome P450 family 1 subfamily B1: 118256369.
- 1a,11b-Dihydro-4,9-dimethylbenz[a]anthra[3,4-b]oxirene => trans-3,4-Dihydro-3,4-dihydroxy-7,12-dimethylbenz[a]anthracene. 1a,11b-Dihydro-4,9-dimethylbenz[a]anthra[3,4-b]oxirene + H2O <=> trans-3,4-Dihydro-3,4-dihydroxy-7,12-dimethylbenz[a]anthracene (R09417, EC 3.3.2.9). Catalysed by microsomal epoxide hydrolase: EPHX1, 118254315.
- trans-3,4-Dihydro-3,4-dihydroxy-7,12-dimethylbenz[a]anthracene => (1aalpha,2beta,3alpha,11calpha)-1a,2,3,11c-Tetrahydro-6,11-dimethylbenzo[6,7]phenanthro[3,4-b]oxirene-2,3-diol. trans-3,4-Dihydro-3,4-dihydroxy-7,12-dimethylbenz[a]anthracene + Oxygen + NADPH + H+ <=> (1aalpha,2beta,3alpha,11calpha)-1a,2,3,11c-Tetrahydro-6,11-dimethylbenzo[6,7]phenanthro[3,4-b]oxirene-2,3-diol + H2O + NADP+ (R09418, EC 1.14.14.1). Catalysed by cytochrome P450 family 1 subfamily B1: 118256369.
- 4-(N-Nitrosomethylamino)-1-(3-pyridyl)-1-butanone => 4-(Methylnitrosamino)-1-(3-pyridyl)-1-butanol. 4-(N-Nitrosomethylamino)-1-(3-pyridyl)-1-butanone + NADPH + H+ <=> 4-(Methylnitrosamino)-1-(3-pyridyl)-1-butanol + NADP+ (R09420, EC 1.1.1.146, 1.1.1.184). Catalysed by carbonyl reductase 1: CBR1 (118247708); corticosteroid 11-beta-dehydrogenase isozyme 1: 118255270, 118255421, HSD11B1L (118260026).
- Links 4-(Methylnitrosamino)-1-(3-pyridyl)-1-butanol and 4-(Methylnitrosamino)-1-(3-pyridyl)-1-butanol glucuronide. 4-(Methylnitrosamino)-1-(3-pyridyl)-1-butanol + UDP-glucuronate <=> 4-(Methylnitrosamino)-1-(3-pyridyl)-1-butanol glucuronide + UDP (R09426, EC 2.4.1.17). Catalysed by glucuronosyltransferase: 118243138, 118243162, 118243164, 118243165, 118247811, 118259196, 126913347.
- Links 4-(Methylnitrosamino)-1-(3-pyridyl)-1-butanol and NNAL-N-glucuronide. 4-(Methylnitrosamino)-1-(3-pyridyl)-1-butanol + UDP-glucuronate <=> NNAL-N-glucuronide + UDP (R09427, EC 2.4.1.17). Catalysed by glucuronosyltransferase: 118243138, 118243162, 118243164, 118243165, 118247811, 118259196, 126913347.
- 7,12-Dimethylbenz[a]anthracene => 7,12-Dimethylbenz[a]anthracene 5,6-oxide. 7,12-Dimethylbenz[a]anthracene + Oxygen + NADPH + H+ <=> 7,12-Dimethylbenz[a]anthracene 5,6-oxide + H2O + NADP+ (R09442, EC 1.14.14.1). Catalysed by cytochrome P450 family 1 subfamily B1: 118256369.
- 7,12-Dimethylbenz[a]anthracene 5,6-oxide => trans-5,6-Dihydro-5,6-dihydroxy-7,12-dimethylbenz[a]anthracene. 7,12-Dimethylbenz[a]anthracene 5,6-oxide + H2O <=> trans-5,6-Dihydro-5,6-dihydroxy-7,12-dimethylbenz[a]anthracene (R09443, EC 3.3.2.9). Catalysed by microsomal epoxide hydrolase: EPHX1, 118254315.
